Cell wall organisation > hemicellulose > arabinogalactan > modification
Salvia bowleyana, MapMan bin assignment (PLAZA 5.0)

Identifier: 21.2.5.2
Parent bin: Cell wall organisation > hemicellulose > arabinogalactan
Child terms with annotated genes: Cell wall organisation > hemicellulose > arabinogalactan > modification > beta-1,3-galactosidase (GH43) (3)

Cell wall organisation > hemicellulose > arabinogalactan > modification > beta-1,3-galactosidase (GH43) (3):
- SalBow6G5146
- SalBow3G0329
- SalBow6G2088
